Urea cycle in Bacteroides propionicifaciens DSM 19291 JCM 14649
Subsystem of AGORA2 Bacteroides propionicifaciens DSM 19291 JCM 14649, a genome-scale metabolic model of Bacteroides propionicifaciens DSM 19291 JCM 14649, version 2.01. It holds 3 reactions and 2 genes.

1. Acetylornithine deacetylase, reversible, EC 3.5.1.14, 3.5.1.16
   N(2)-acetyl-L-ornithine + H2O ⇌ Acetate + Ornithine  (cytosol)
   Genes: JCM14649_RS06090

2. N-acetyl-g-glutamyl-phosphate reductase, EC 1.2.1.38
   2-acetamido-5-oxopentanoate + NADP+ + phosphate ⇌ N-acetyl-L-gamma-glutamyl phosphate(3-) + H+ + NADPH  (cytosol)
   Genes: JCM14649_RS10320

3. L-Glutamate 5-Semialdehyde Dehydratase (Spontaneous)
   L-Glutamate 5-semialdehyde → 1-Pyrroline-5-carboxylate + H2O + H+  (cytosol)

Genes: JCM14649_RS06090, JCM14649_RS10320